Cellular respiration > tricarboxylic acid cycle > succinate dehydrogenase complex > components > flavoprotein component SDH1
Schrenkiella parvula, MapMan bin assignment (PLAZA 5.0)

Identifier: 2.3.6.1.1
Parent bin: Cellular respiration > tricarboxylic acid cycle > succinate dehydrogenase complex > components

Genes assigned to this bin (2):
- Sp3g31870
- Sp2g29920
